Pathway: Tyrosine metabolism - Theropithecus gelada (gelada)
KEGG pathway tge00350
Organism: Theropithecus gelada (gelada) (Eukaryotes > Animals > Mammals > Primates)
Derived from the reference map by orthology, which does not show that the pathway is active here.
Class: Metabolism > Amino acid metabolism

## Tyrosine degradation, tyrosine => homogentisate (module M00044, complete in this genome)
1) L-Tyrosine => 3-(4-Hydroxyphenyl)pyruvate. L-Tyrosine + 2-Oxoglutarate <=> 3-(4-Hydroxyphenyl)pyruvate + L-Glutamate (R00734, EC 2.6.1.1, 2.6.1.5). Catalysed by tyrosine aminotransferase: TAT (112614254); aspartate aminotransferase, cytoplasmic: GOT1L1 (112630527), GOT1 (112631144); aspartate aminotransferase, mitochondrial: GOT2 (112614332). Alternatively: L-Tyrosine + H2O + Oxygen <=> 3-(4-Hydroxyphenyl)pyruvate + Ammonia + Hydrogen peroxide (R00729, EC 1.4.3.2). Catalysed by L-amino-acid oxidase: IL4I1 (112612627).
2) 3-(4-Hydroxyphenyl)pyruvate => Homogentisate. 3-(4-Hydroxyphenyl)pyruvate + Oxygen <=> Homogentisate + CO2 (R02521, EC 1.13.11.27). Catalysed by 4-hydroxyphenylpyruvate dioxygenase: HPD (112634669).
3) Homogentisate => 4-Maleylacetoacetate. Homogentisate + Oxygen <=> 4-Maleylacetoacetate (R02519, EC 1.13.11.5). Catalysed by homogentisate 1,2-dioxygenase: HGD (112618516).
4) 4-Maleylacetoacetate <=> 4-Fumarylacetoacetate (R03181, EC 5.2.1.2). Catalysed by maleylacetoacetate isomerase: GSTZ1 (112628675).
5) 4-Fumarylacetoacetate => Acetoacetate + Fumarate. Acetoacetate + Fumarate <=> 4-Fumarylacetoacetate + H2O (R01364, EC 3.7.1.2). Catalysed by fumarylacetoacetase: FAH (112627412).

## Catecholamine biosynthesis, tyrosine => dopamine => noradrenaline => adrenaline (module M00042, complete in this genome)
1) L-Tyrosine => 3,4-Dihydroxy-L-phenylalanine. L-Tyrosine + Oxygen <=> 3,4-Dihydroxy-L-phenylalanine + H2O (R00731, EC 1.14.18.1). Catalysed by tyrosinase: TYR (112606374). Alternatively: Tetrahydrobiopterin + L-Tyrosine + Oxygen <=> 3,4-Dihydroxy-L-phenylalanine + Dihydrobiopterin + H2O (R01815, EC 1.14.16.2). Catalysed by tyrosine 3-monooxygenase: TH (112606566).
2) 3,4-Dihydroxy-L-phenylalanine => Dopamine. 3,4-Dihydroxy-L-phenylalanine <=> Dopamine + CO2 (R02080, EC 4.1.1.28). Catalysed by aromatic-L-amino-acid/L-tryptophan decarboxylase: DDC (112620509).
3) Dopamine => L-Noradrenaline. Dopamine + 2 Ascorbate + Oxygen <=> L-Noradrenaline + 2 Monodehydroascorbate + H2O (R02535, EC 1.14.17.1). Catalysed by dopamine beta-monooxygenase: DBH (112608503).
4) L-Noradrenaline => L-Adrenaline. S-Adenosyl-L-methionine + L-Noradrenaline <=> S-Adenosyl-L-homocysteine + L-Adrenaline (R02533, EC 2.1.1.28). Catalysed by phenylethanolamine N-methyltransferase: PNMT (112609871).

## Thyroid hormone biosynthesis, tyrosine => triiodothyronine/thyroxine (module M00043, complete in this genome)
1) L-Tyrosine => 3-Iodo-L-tyrosine. Hydroiodic acid + 3-Iodo-L-tyrosine <=> Iodine + L-Tyrosine (R03539, EC 1.11.1.8). Catalysed by thyroid peroxidase: TPO (112604644).
2) 3-Iodo-L-tyrosine => 3,5-Diiodo-L-tyrosine. Hydroiodic acid + 3,5-Diiodo-L-tyrosine <=> 3-Iodo-L-tyrosine + Iodine (R03973, EC 1.11.1.8). Catalysed by thyroid peroxidase: TPO.
3) 3,5-Diiodo-L-tyrosine => Triiodothyronine. 3-Iodo-L-tyrosine + 3,5-Diiodo-L-tyrosine + Hydrogen peroxide <=> Triiodothyronine + Dehydroalanine + 2 H2O (R03953, EC 1.11.1.8). Catalysed by thyroid peroxidase: TPO.
4) From the product of step 2: 3,5-Diiodo-L-tyrosine => Thyroxine. 2 3,5-Diiodo-L-tyrosine + Hydrogen peroxide <=> Thyroxine + Dehydroalanine + 2 H2O (R03208, EC 1.11.1.8). Catalysed by thyroid peroxidase: TPO.

## Further reactions
3,4-Dihydroxyphenylacetaldehyde => 3,4-Dihydroxyphenylacetate. 3,4-Dihydroxyphenylacetaldehyde + NAD+ + H2O <=> 3,4-Dihydroxyphenylacetate + NADH + H+ (R03300, EC 1.2.1.5). Catalysed by aldehyde dehydrogenase (NAD(P)+): ALDH3B1 (112606703), ALDH3A1 (112609398), ALDH3B2 (112606143).
3,4-Dihydroxyphenylacetate => Homovanillate. S-Adenosyl-L-methionine + 3,4-Dihydroxyphenylacetate <=> S-Adenosyl-L-homocysteine + Homovanillate (R03304, EC 2.1.1.6). Catalysed by catechol O-methyltransferase: COMT (112633695), 112606443.
3,4-Dihydroxyphenylacetaldehyde => 3,4-Dihydroxyphenylacetate. 3,4-Dihydroxyphenylacetaldehyde + NADP+ + H2O <=> 3,4-Dihydroxyphenylacetate + NADPH + H+ (R03302, EC 1.2.1.5). Catalysed by aldehyde dehydrogenase (NAD(P)+): ALDH3B1, ALDH3A1, ALDH3B2.
L-Dopachrome <=> 5,6-Dihydroxyindole-2-carboxylate (R03673, EC 5.3.3.12). Catalysed by dopachrome tautomerase: DCT (112610757).
5,6-Dihydroxyindole-2-carboxylate => 5,6-Indolequinone-2-carboxylic acid. 2 5,6-Dihydroxyindole-2-carboxylate + Oxygen <=> 2 5,6-Indolequinone-2-carboxylic acid + 2 H2O (R08965, EC 1.14.18.-). Catalysed by tyrosinase-related protein 1: TYRP1 (112608015).
5,6-Dihydroxyindole => Indole-5,6-quinone. 2 5,6-Dihydroxyindole + Oxygen <=> 2 Indole-5,6-quinone + 2 H2O (R04884, EC 1.14.18.1). Catalysed by tyrosinase: TYR.
L-Tyrosine => Tyramine. L-Tyrosine <=> Tyramine + CO2 (R00736, EC 4.1.1.28). Catalysed by aromatic-L-amino-acid/L-tryptophan decarboxylase: DDC.
Tyramine => 4-Hydroxyphenylacetaldehyde. Tyramine + H2O + Oxygen <=> 4-Hydroxyphenylacetaldehyde + Ammonia + Hydrogen peroxide (R02382, EC 1.4.3.21, 1.4.3.4). Catalysed by monoamine oxidase: MAOA (112615444), MAOB (112616093); primary-amine oxidase: AOC2 (112609355), 112616946, AOC3 (112617605).
4-Hydroxyphenylacetaldehyde <=> 4-Hydroxyphenylacetate. 4-Hydroxyphenylacetaldehyde + NAD+ + H2O <=> 4-Hydroxyphenylacetate + NADH + H+ (R02695, EC 1.2.1.5). Catalysed by aldehyde dehydrogenase (NAD(P)+): ALDH3B1, ALDH3A1, ALDH3B2.
3-Fumarylpyruvate => Pyruvate + Fumarate. 3-Fumarylpyruvate + H2O <=> Fumarate + Pyruvate (R01085, EC 3.7.1.5). Catalysed by acylpyruvate hydrolase: FAHD1 (112613716).
Gentisate aldehyde => 2,5-Dihydroxybenzoate. 2,5-Dihydroxybenzoate + Hydrogen peroxide <=> Gentisate aldehyde + Oxygen + H2O (R02657, EC 1.2.3.1). Catalysed by aldehyde oxidase: 112635867, AOX1 (112636354), 112636356.
4-Hydroxyphenylacetaldehyde <=> 4-Hydroxyphenylacetate. 4-Hydroxyphenylacetaldehyde + NADP+ + H2O <=> 4-Hydroxyphenylacetate + NADPH + H+ (R02697, EC 1.2.1.5). Catalysed by aldehyde dehydrogenase (NAD(P)+): ALDH3B1, ALDH3A1, ALDH3B2.
L-Tyrosine => Dopaquinone. 3,4-Dihydroxy-L-phenylalanine + L-Tyrosine + Oxygen <=> Dopaquinone + 3,4-Dihydroxy-L-phenylalanine + H2O (R02078, EC 1.14.18.1). Catalysed by tyrosinase: TYR.
3-(4-Hydroxyphenyl)pyruvate <=> 2-Hydroxy-3-(4-hydroxyphenyl)propenoate (R03342, EC 5.3.2.1). Catalysed by phenylpyruvate tautomerase: MIF (112632544).
Dopamine => 3,4-Dihydroxyphenylacetaldehyde. Dopamine + H2O + Oxygen <=> 3,4-Dihydroxyphenylacetaldehyde + Ammonia + Hydrogen peroxide (R04300, EC 1.4.3.21, 1.4.3.4). Catalysed by monoamine oxidase: MAOA, MAOB; primary-amine oxidase: AOC2, 112616946, AOC3.
Dopamine => 3-Methoxytyramine. S-Adenosyl-L-methionine + Dopamine <=> S-Adenosyl-L-homocysteine + 3-Methoxytyramine (R04301, EC 2.1.1.6). Catalysed by catechol O-methyltransferase: COMT, 112606443.
3-Methoxytyramine => 3-Methoxy-4-hydroxyphenylacetaldehyde. 3-Methoxytyramine + H2O + Oxygen <=> 3-Methoxy-4-hydroxyphenylacetaldehyde + Hydrogen peroxide + Ammonia (R04890, EC 1.4.3.4). Catalysed by monoamine oxidase: MAOA, MAOB.
3-Methoxy-4-hydroxyphenylacetaldehyde => Homovanillate. 3-Methoxy-4-hydroxyphenylacetaldehyde + NAD+ + H2O <=> Homovanillate + NADH + H+ (R04888, EC 1.2.1.5). Catalysed by aldehyde dehydrogenase (NAD(P)+): ALDH3B1, ALDH3A1, ALDH3B2.
3-Methoxy-4-hydroxyphenylacetaldehyde => Homovanillate. 3-Methoxy-4-hydroxyphenylacetaldehyde + NADP+ + H2O <=> Homovanillate + NADPH + H+ (R04889, EC 1.2.1.5). Catalysed by aldehyde dehydrogenase (NAD(P)+): ALDH3B1, ALDH3A1, ALDH3B2.
L-Noradrenaline => 3,4-Dihydroxymandelaldehyde. L-Noradrenaline + H2O + Oxygen <=> 3,4-Dihydroxymandelaldehyde + Ammonia + Hydrogen peroxide (R02532, EC 1.4.3.4). Catalysed by monoamine oxidase: MAOA, MAOB.
3,4-Dihydroxymandelaldehyde <=> 3,4-Dihydroxymandelate. 3,4-Dihydroxymandelaldehyde + NAD+ + H2O <=> 3,4-Dihydroxymandelate + NADH + H+ (R04882, EC 1.2.1.5). Catalysed by aldehyde dehydrogenase (NAD(P)+): ALDH3B1, ALDH3A1, ALDH3B2.
3,4-Dihydroxymandelate <=> 3-Methoxy-4-hydroxymandelate. S-Adenosyl-L-methionine + 3,4-Dihydroxymandelate <=> S-Adenosyl-L-homocysteine + 3-Methoxy-4-hydroxymandelate (R04887, EC 2.1.1.6). Catalysed by catechol O-methyltransferase: COMT, 112606443.
3,4-Dihydroxymandelaldehyde <=> 3,4-Dihydroxymandelate. 3,4-Dihydroxymandelaldehyde + NADP+ + H2O <=> 3,4-Dihydroxymandelate + NADPH + H+ (R04883, EC 1.2.1.5). Catalysed by aldehyde dehydrogenase (NAD(P)+): ALDH3B1, ALDH3A1, ALDH3B2.
L-Noradrenaline => L-Normetanephrine. S-Adenosyl-L-methionine + L-Noradrenaline <=> S-Adenosyl-L-homocysteine + L-Normetanephrine (R02534, EC 2.1.1.6). Catalysed by catechol O-methyltransferase: COMT, 112606443.
L-Normetanephrine => 3-Methoxy-4-hydroxyphenylglycolaldehyde. L-Normetanephrine + H2O + Oxygen <=> 3-Methoxy-4-hydroxyphenylglycolaldehyde + Ammonia + Hydrogen peroxide (R04893, EC 1.4.3.4). Catalysed by monoamine oxidase: MAOA, MAOB.
3-Methoxy-4-hydroxyphenylglycolaldehyde => 3-Methoxy-4-hydroxymandelate. 3-Methoxy-4-hydroxyphenylglycolaldehyde + NAD+ + H2O <=> 3-Methoxy-4-hydroxymandelate + NADH + H+ (R04891, EC 1.2.1.5). Catalysed by aldehyde dehydrogenase (NAD(P)+): ALDH3B1, ALDH3A1, ALDH3B2.
3-Methoxy-4-hydroxyphenylglycolaldehyde => 3-Methoxy-4-hydroxymandelate. 3-Methoxy-4-hydroxyphenylglycolaldehyde + NADP+ + H2O <=> 3-Methoxy-4-hydroxymandelate + NADPH + H+ (R04892, EC 1.2.1.5). Catalysed by aldehyde dehydrogenase (NAD(P)+): ALDH3B1, ALDH3A1, ALDH3B2.
L-Adrenaline => 3,4-Dihydroxymandelaldehyde. L-Adrenaline + H2O + Oxygen <=> 3,4-Dihydroxymandelaldehyde + Methylamine + Hydrogen peroxide (R02919, EC 1.4.3.4). Catalysed by monoamine oxidase: MAOA, MAOB.
L-Adrenaline => L-Metanephrine. S-Adenosyl-L-methionine + L-Adrenaline <=> S-Adenosyl-L-homocysteine + L-Metanephrine (R02920, EC 2.1.1.6). Catalysed by catechol O-methyltransferase: COMT, 112606443.
L-Metanephrine => 3-Methoxy-4-hydroxyphenylglycolaldehyde. L-Metanephrine + H2O + Oxygen <=> 3-Methoxy-4-hydroxyphenylglycolaldehyde + Hydrogen peroxide + Methylamine (R04894, EC 1.4.3.4). Catalysed by monoamine oxidase: MAOA, MAOB.
3,4-Dihydroxyphenylethyleneglycol <=> 3,4-Dihydroxymandelaldehyde. 3,4-Dihydroxyphenylethyleneglycol + NAD+ <=> 3,4-Dihydroxymandelaldehyde + NADH + H+ (R04880, EC 1.1.1.1). Catalysed by S-(hydroxymethyl)glutathione dehydrogenase / alcohol dehydrogenase: ADH5 (112624429); alcohol dehydrogenase 1/7: ADH7 (112624674), 112625323, 112625324, 112625325; alcohol dehydrogenase 6: ADH6 (112624743); alcohol dehydrogenase 4: ADH4 (112624428).
3,4-Dihydroxyphenylethyleneglycol => 3-Methoxy-4-hydroxyphenylethyleneglycol. S-Adenosyl-L-methionine + 3,4-Dihydroxyphenylethyleneglycol <=> S-Adenosyl-L-homocysteine + 3-Methoxy-4-hydroxyphenylethyleneglycol (R04881, EC 2.1.1.6). Catalysed by catechol O-methyltransferase: COMT, 112606443.

## Compounds on the reference map, across all species
Pyruvate; Succinate; L-Tyrosine; Fumarate; Phenol; Acetoacetate; Succinate semialdehyde; 3,4-Dihydroxy-L-phenylalanine; Tyramine; Hydroquinone; Homogentisate; L-Noradrenaline; 2,5-Dihydroxybenzoate; 4-Hydroxyphenylacetate; L-Adrenaline; 4-Coumarate; Dopaquinone; 4-Maleylacetoacetate; 3,5-Diiodo-L-tyrosine; 4-Fumarylacetoacetate; 3,4-Dihydroxyphenylacetate; 3-(4-Hydroxyphenyl)pyruvate; Maleic acid; L-Dopachrome; Thyroxine; Rosmarinate; Maleylpyruvate; N-Methyltyramine; Triiodothyronine; 3-Fumarylpyruvate; 3-Iodo-L-tyrosine; 2-Oxohept-3-enedioate; 4-Chlorophenylacetate; Dopamine; 4-Hydroxyphenylacetaldehyde; (R)-3-(4-Hydroxyphenyl)lactate; 3,4-Dihydroxyphenylacetaldehyde; 3-(3,4-Dihydroxyphenyl)pyruvate; 5-Carboxy-2-oxohept-3-enedioate; 5,6-Dihydroxyindole-2-carboxylate; 5-Carboxymethyl-2-hydroxymuconate; 3-Amino-3-(4-hydroxyphenyl)propanoate; 2-Hydroxy-5-carboxymethylmuconate semialdehyde; 4-(L-Alanin-3-yl)-2-hydroxy-cis,cis-muconate 6-semialdehyde; 5-(L-Alanin-3-yl)-2-hydroxy-cis,cis-muconate 6-semialdehyde; 4-Hydroxyphenylacetyl-CoA; 2-Hydroxy-3-(4-hydroxyphenyl)propenoate; 3,4-Dihydroxyphenylethyleneglycol; 3,4-Dihydroxymandelaldehyde; 5,6-Dihydroxyindole; Indole-5,6-quinone; 3,4-Dihydroxymandelate; 3-Methoxy-4-hydroxyphenylacetaldehyde; Homovanillate; 3-Methoxy-4-hydroxyphenylglycolaldehyde; 3-Methoxy-4-hydroxymandelate; Gentisate aldehyde; 3-Methoxytyramine; L-Metanephrine; L-Normetanephrine; 3-Hydroxyphenylacetate; 3-Methoxy-4-hydroxyphenylethyleneglycol; 4-Hydroxyphenylacetylglutamic acid; p-Hydroxyphenylacetylglycine; 2-Hydroxyhepta-2,4-dienedioate; 2-Carboxy-2,3-dihydro-5,6-dihydroxyindole; 4-Hydroxyphenylethanol; Salidroside; Stizolobate; Stizolobinate; Hordenine; 2,4-Dihydroxyhept-2-enedioate; 3,4-Dihydroxyphenylpropanoate; Cysteinyldopa; Phaeomelanin; Eumelanin; 5,6-Indolequinone-2-carboxylic acid; (R)-3-(3,4-Dihydroxyphenyl)lactate

## Modules complete in this genome
Thyroid hormone biosynthesis, tyrosine => triiodothyronine/thyroxine (M00043)
Catecholamine biosynthesis, tyrosine => dopamine => noradrenaline => adrenaline (M00042)
Tyrosine degradation, tyrosine => homogentisate (M00044)

## Related pathways
Citrate cycle (TCA cycle); Phenylalanine metabolism; Phenylalanine, tyrosine and tryptophan biosynthesis; Pyruvate metabolism; Butanoate metabolism
